One subsystem of AGORA2 Chlorobium phaeobacteroides BS1, a genome-scale metabolic model of Chlorobium phaeobacteroides BS1, version 2.01: 5 reactions and 5 genes.

1. GTP Cyclohydrolase I, EC 3.5.4.16
   GTP + H2O → 7,8-dihydroneopterin 3-triphosphate(4-) + Formate + H+  (cytosol)
   Genes: CPHAMN1_RS07875
   Rhea 17476; KEGG R00424; MetaNetX MNXR100453

2. 6-Pyruvoyltetrahydropterin Synthase, EC 4.2.3.12
   7,8-dihydroneopterin 3-triphosphate(4-) → 6-pyruvoyl-5,6,7,8-tetrahydropterin + triphosphate(5-)  (cytosol)
   Genes: CPHAMN1_RS07870
   Rhea 22051; KEGG R04286; MetaNetX MNXR103331

3. 6-Lactoyl-5, 6, 7, 8-Tetrahydropterin:NADP+ 2-Oxidoreductase, EC 1.1.1.153, 1.1.1.220
   6-pyruvoyl-5,6,7,8-tetrahydropterin + H+ + NADPH → 6-Lactoyl-5,6,7,8-tetrahydropterin + NADP+  (cytosol)
   Genes: CPHAMN1_RS04150 or CPHAMN1_RS05130
   KEGG R04285; MetaNetX MNXR105367

4. Tetrahydrobiopterin:NADP+ Oxidoreductase, EC 1.1.1.153
   6-Lactoyl-5,6,7,8-tetrahydropterin + H+ + NADPH → NADP+ + 5,6,7,8-tetrahydrobiopterin  (cytosol)
   Genes: CPHAMN1_RS05130 or CPHAMN1_RS04150
   KEGG R01813; MetaNetX MNXR105336

5. Tetrahydrobiopterin-4A-Carbinolamine Dehydratase
   4a-hydroxytetrahydrobiopterin → 6,7-dihydrobiopterin + H2O  (cytosol)
   Genes: CPHAMN1_RS03980
   MetaNetX MNXR104802

Genes: CPHAMN1_RS07875, CPHAMN1_RS07870, CPHAMN1_RS03980, CPHAMN1_RS05130, CPHAMN1_RS04150

Subsystem: Tetrahydrobiopterin metabolism